Carbohydrate-active enzymes of one genome, by CAZy family (locus or protein name [GenBank protein]).
Glycoside Hydrolases (GH) in 10 proteins; GlycosylTransferases (GT) in 30 proteins; Polysaccharide Lyases (PL) in 1 proteins; Carbohydrate Esterases (CE) in 1 proteins; Carbohydrate-Binding Modules (CBM) in 6 proteins

GH3 (1): NBRC109703_12390 (NagZ) [BFR52520.1]
GH23 (4): NBRC109703_06640 [BFR51945.1]; NBRC109703_10320 (MltF) [BFR52313.1]; NBRC109703_08690 [BFR52150.1]; NBRC109703_16360 [BFR52917.1]
GH23+CBM50+CBM50+CBM50 (1): NBRC109703_12460 [BFR52527.1]
GH73 (1): NBRC109703_12160 (FlgJ) [BFR52497.1]
GH103 (1): NBRC109703_19780 (MltB) [BFR53259.1]
GH148 (1): NBRC109703_02920 [BFR51573.1]
GHnc (1): NBRC109703_10430 [BFR52324.1]
GT1 (2): NBRC109703_09060 [BFR52187.1]; NBRC109703_11630 [BFR52444.1]
GT2 (7): NBRC109703_03350 (fragment) [BFR51616.1]; NBRC109703_03190 [BFR51600.1]; NBRC109703_07800 [BFR52061.1]; NBRC109703_12320 [BFR52513.1]; NBRC109703_21620 [BFR53443.1]; NBRC109703_04950 [BFR51776.1]; NBRC109703_04930 [BFR51774.1]
GT4 (7): NBRC109703_21630 [BFR53444.1]; NBRC109703_07750 (fragment) [BFR52056.1]; NBRC109703_16010 [BFR52882.1]; NBRC109703_04970 [BFR51778.1]; NBRC109703_21640 [BFR53445.1]; NBRC109703_21610 [BFR53442.1]; NBRC109703_03200 [BFR51601.1]
GT9 (2): NBRC109703_21600 (WaaF) [BFR53441.1]; NBRC109703_21690 (WaaC) [BFR53450.1]
GT19 (1): NBRC109703_05980 (LpxB) [BFR51879.1]
GT25 (1): NBRC109703_04450 [BFR51726.1]
GT26 (1): NBRC109703_10160 [BFR52297.1]
GT28 (1): NBRC109703_18180 (MurG) [BFR53099.1]
GT30 (1): NBRC109703_21580 (WaaA) [BFR53439.1]
GT51 (3): NBRC109703_19890 (MtgA) [BFR53270.1]; NBRC109703_04070 (MrcB) [BFR51688.1]; NBRC109703_02210 [BFR51502.1]
GT119 (2): NBRC109703_19790 (RodA) [BFR53260.1]; NBRC109703_18190 (FtsW) [BFR53100.1]
GT121 (1): NBRC109703_21650 [BFR53446.1]
GTnc (1): NBRC109703_07700 [BFR52051.1]
PL12 (1): NBRC109703_07740 [BFR52055.1]
CE11 (1): NBRC109703_18120 (LpxC) [BFR53093.1]
CBM47+CBM47+CBM47 (1): NBRC109703_01780 [BFR51459.1]
CBM50 (3): NBRC109703_17740 [BFR53055.1]; NBRC109703_08070 [BFR52088.1]; NBRC109703_00110 [BFR51292.1]
CBM50+CBM50 (1): NBRC109703_02470 [BFR51528.1]

The entry described above is Eionea flava IMCC 1962.